Organism: Vagococcus penaei CD276T, genome GCF_001998885.1 (Bacilli); 7 of 9 orthologous groups of one pathway present.

- FolE, GTP cyclohydrolase I (COG0302; EC 3.5.4.16): BW732_RS02220 (WP_077276847.1, 187 aa)
  GTP + H2O = 7,8-dihydroneopterin 3'-triphosphate + formate + H(+)
- NIF3, GTP cyclohydrolase II (COG0327; EC 3.5.4.16): BW732_RS01060 (WP_077275049.1, 372 aa)
  GTP + H2O = 7,8-dihydroneopterin 3'-triphosphate + formate + H(+)
- FolB, Dihydroneopterin aldolase (COG1539; EC 4.1.2.25): BW732_RS02230 (WP_077275263.1, 120 aa)
  7,8-dihydroneopterin = 6-hydroxymethyl-7,8-dihydropterin + glycolaldehyde
- FolK, 7,8-dihydro-6-hydroxymethylpterin-pyrophosphokinase (COG0801; EC 2.7.6.3): BW732_RS02225 (WP_077275262.1, 161 aa)
  6-hydroxymethyl-7,8-dihydropterin + ATP = (7,8-dihydropterin-6-yl)methyl diphosphate + AMP + H(+)
- FolP, Dihydropteroate synthase (COG0294; EC 2.5.1.15): BW732_RS02210 (WP_228414958.1, 262 aa)
  (7,8-dihydropterin-6-yl)methyl diphosphate + 4-aminobenzoate = 7,8-dihydropteroate + diphosphate
- FolC, Folylpolyglutamate synthase/Dihydrofolate synthase (COG0285; EC 6.3.2.12;EC 6.3.2.17): BW732_RS09160 (WP_077276469.1, 435 aa)
  7,8-dihydropteroate + L-glutamate + ATP = 7,8-dihydrofolate + ADP + phosphate + H(+); (6S)-5,6,7,8-tetrahydrofolyl-(gamma-L-Glu)(n) + L-glutamate + ATP = (6S)-5,6,7,8-tetrahydrofolyl-(gamma-L-Glu)(n+1) + ADP + phosphate + H(+)
- FolA, Dihydrofolate reductase (COG0262; EC 1.5.1.3): BW732_RS00590 (WP_077274965.1, 169 aa), BW732_RS11160 (WP_077276806.1, 165 aa)
  (6S)-5,6,7,8-tetrahydrofolate + NADP(+) = 7,8-dihydrofolate + NADPH + H(+)
Not found in this genome: FolE2 (COG1469), PhoA (COG1785)

Pathway or system: Folate biosynthesis.
